Organism: Novosphingobium fluoreni. Proteins placed by automatic annotation (unreviewed entries).

Member: glycine hydroxymethyltransferase (EC 2.1.2.1); D-alanine 2-hydroxymethyltransferase (EC 2.1.2.7). Genes: glyA (GGR39_001239, A0A7W6FXQ4)
  (6R)-5,10-methylene-5,6,7,8-tetrahydrofolate + glycine + H2O = (6S)-5,6,7,8-tetrahydrofolate + L-serine [RHEA:15481]
  (6R)-5,10-methylene-5,6,7,8-tetrahydrofolate + D-alanine + H2O = 2-methylserine + (6S)-5,6,7,8-tetrahydrofolate [RHEA:10064]
Member: methylenetetrahydrofolate reductase (NADH) (EC 1.5.1.54); methylenetetrahydrofolate reductase [NAD(P)H] (EC 1.5.1.20). Genes: GGR39_002297 (A0A7W6C1Y6)
  (6S)-5-methyl-5,6,7,8-tetrahydrofolate + NAD(+) = (6R)-5,10-methylene-5,6,7,8-tetrahydrofolate + NADH + H(+) [RHEA:19821]
Member: methenyltetrahydrofolate cyclohydrolase (EC 3.5.4.9); methylenetetrahydrofolate dehydrogenase (NADP(+)) (EC 1.5.1.5). Genes: folD (GGR39_000275, A0A7W6BV98)
  (6R)-5,10-methenyltetrahydrofolate + H2O = (6R)-10-formyltetrahydrofolate + H(+) [RHEA:23700]
  (6R)-5,10-methylene-5,6,7,8-tetrahydrofolate + NADP(+) = (6R)-5,10-methenyltetrahydrofolate + NADPH [RHEA:22812]

Pathway: tetrahydrofolate interconversion (one-carbon metabolism) in Novosphingobium fluoreni.
